Glycogen biosynthesis in Paracoccidioides lutzii

Class: Glycan biosynthesis. Proteins placed by automatic annotation (unreviewed entries).

Member: glycogen(starch) synthase (EC 2.4.1.11). Genes: PAAG_07276 (C1H935)
  [(1->4)-alpha-D-glucosyl](n) + UDP-alpha-D-glucose = [(1->4)-alpha-D-glucosyl](n+1) + UDP + H(+) [RHEA:18549]
Other members. Genes: PAAG_08038 (C1HB97)
